Carbapenem biosynthesis - Petrotoga mobilis
KEGG pathway pmo00332
Organism: Petrotoga mobilis (Prokaryotes > Bacteria > Thermotogota > Petrotoga)
Derived from the reference map by orthology, which does not show that the pathway is active here.
Class: Metabolism > Biosynthesis of other secondary metabolites

Carbapenems are broad-spectrum beta-lactam antibiotics, which are often considered as the antibiotics of last resort. A naturally occurring carbapenem, thienamycin, was first discovered in Streptomyces cattleya. This diagram shows how a simple carbapenem, carbapenem-3-carboxylate, is synthesized from malonyl-CoA and pyrroline-5-carboxylate. For structurally complex carbapenems, such as thienamycin, olivanic acid, epi-thienamycin and carbapenems of the OA-6129 group, uncertainty remains about the mechanism and timing for the inversion of the C-5 carbapenam bridgehead, the desaturation of the C-2/C-3 bond and the attachment of the C-2 and C-6 side chains.

## Reactions
- L-Glutamate => L-Glutamyl 5-phosphate. ATP + L-Glutamate <=> ADP + L-Glutamyl 5-phosphate (R00239, EC 2.7.2.11). Catalysed by glutamate 5-kinase: Pmob_1707.
- L-Glutamyl 5-phosphate => L-Glutamate 5-semialdehyde. L-Glutamate 5-semialdehyde + Orthophosphate + NADP+ <=> L-Glutamyl 5-phosphate + NADPH + H+ (R03313, EC 1.2.1.41). Catalysed by glutamate-5-semialdehyde dehydrogenase: Pmob_0217.
